A KEGG organism pathway
Organism: Myotis brandtii (Brandt's bat) (Eukaryotes > Animals > Mammals > Chiroptera)
The steps and any description are KEGG's general ones. This genome's genes are matched to them by orthology.

Interactions and regulation (reference wiring, genes placed by orthology)
- Key: -> activation, -| inhibition, => induced expression, =| repressed expression, --- binding, -+- dissociation, ..> indirect effect, -/- lost interaction, ... state change.
- RAPGEF4/RAPGEF3 -> the complex of RAP1A/RAP1B + RASSF5
- the complex of RAP1A/RAP1B + RASSF5 -> the complex of ITGB1 + ITGA4; the complex of ITGAL + ITGB2; the complex of ITGAM + ITGB2
- the complex of ITGAL + ITGB2 -> VAV3/VAV1/VAV2
- the complex of ITGAL + ITGB2 ..> PTK2B
- VAV3/VAV1/VAV2 -> RHOA
- RHOA -> ROCK1/ROCK2
- ROCK1/ROCK2 -> MYL2 group (MYL2, MYL5, MYL7, MYL9, MYL10, MYL12B, MYL11, 102243369 [MYL9], 102251806 [MYL9], 102258119 [MYL12])
- PTK2B ..> VAV3/VAV1/VAV2
- VAV3/VAV1/VAV2 -> RAC2; CDC42/102239987 [CDC42]; RAC1
- JAM3 --- the complex of ITGB2 + ITGAM
- F11R --- the complex of ITGB2 + ITGAL
- VCAM1 --- the complex of ITGB1 + ITGA4; MSN/EZR
- VCAM1 ..> PIK3CA group (PIK3CA, PIK3CD, PIK3CB, PIK3R1, PIK3R2, PIK3R3)
- MSN/EZR ..> ACTB/ACTG1/102251030 [ACTB_G1]
- PIK3CA group ..> RAC1
- RAC1 -> the complex of CYBB + 102242122 [CYBA] + NCF2 + NCF1 + NCF4
- MSN/EZR --- ICAM1
- ICAM1 --- the complex of ITGAL + ITGB2
- ICAM1 -> PLCG1/PLCG2
- ICAM1 ..> RHOA
- RHOA ..> PTK2; PXN; BCAR1
- ROCK1/ROCK2 -> MYL2 group (phosphorylation)
- MYL2 group -> ACTB/ACTG1/102251030 [ACTB_G1]
- ACTB/ACTG1/102251030 [ACTB_G1] --- CTNNA3/CTNNA1/CTNNA2
- CTNNA3/CTNNA1/CTNNA2 --- CTNNB1
- THY1 --- the complex of ITGAM + ITGB2
- THY1 -| ARHGAP35/ARHGAP5
- ARHGAP35/ARHGAP5 -| RHOA
- CXCL12 --- CXCR4
- CXCR4 --- GNAI3/GNAI2/GNAI1
- CXCR4 ..> PTK2B
- GNAI3/GNAI2/GNAI1 -> PIK3CA group
- PIK3CA group -> ITK/TXK
- ITK/TXK -> VAV3/VAV1/VAV2
- JAM2 --- the complex of ITGB1 + ITGA4
- CD99L2/102240914 [CD99] --- CD99L2/102240914 [CD99]
- PECAM1 --- CTNNB1
- PECAM1 -+- PECAM1
- PRKCA/PRKCB/PRKCG ..> PTK2; PXN; BCAR1
- RAP1A/RAP1B -| RHOA; SIPA1
- RAP1A/RAP1B --- AFDN
- CLDN19 group (CLDN19, CLDN15, CLDN9, CLDN6, CLDN2, Claudin-6, CLDN4, CLDN1, CLDN16, CLDN34, CLDN5, CLDN11, CLDN20, Claudin-1, CLDN10, CLDN7, CLDN24, CLDN18, CLDN22, CLDN12, OCLN, ESAM, 102256232 [CLDN]) --- CLDN19 group
- CDH5 --- CTNND1; CTNNB1
- CDH5 -+- CDH5

Genes
- PIK3CA (102239669): phosphatidylinositol-4,5-bisphosphate 3-kinase catalytic subunit alpha [K00922; EC 2.7.1.153]
- PIK3CD (102252921): phosphatidylinositol-4,5-bisphosphate 3-kinase catalytic subunit delta [K00922; EC 2.7.1.153]
- PIK3CB (102260487): phosphatidylinositol-4,5-bisphosphate 3-kinase catalytic subunit beta [K00922; EC 2.7.1.153]
- PLCG1 (102248243): phospholipase C gamma 1 [K01116; EC 3.1.4.11]
- MMP2 (102260608): matrix metallopeptidase 2 [K01398; EC 3.4.24.24]
- MMP9 (102260281): matrix metallopeptidase 9 [K01403; EC 3.4.24.35]
- CTNNB1 (102252849): catenin beta 1 [K02105]
- PIK3R1 (102242302): phosphoinositide-3-kinase regulatory subunit 1 [K02649]
- PIK3R2 (102253405): phosphoinositide-3-kinase regulatory subunit 2 [K02649]
- PIK3R3 (102258430): phosphoinositide-3-kinase regulatory subunit 3 [K02649]
- PRKCA (102260557): protein kinase C alpha [K02677; EC 2.7.11.13]
- CXCR4 (102263583): C-X-C motif chemokine receptor 4 [K04189]
- RAPGEF4 (102262528): Rap guanine nucleotide exchange factor 4 [K04351]
- RAP1A (102258771): RAP1A, member of RAS oncogene family [K04353]
- RAC1 (102259160): ras-related C3 botulinum toxin substrate 1 (rho family, small GTP binding protein Rac1) [K04392]
- 102239987: cell division control protein 42 homolog [K04393]
- CDC42 (102257260): cell division cycle 42 [K04393]
- MAPK14 (102248097): mitogen-activated protein kinase 14 [K04441; EC 2.7.11.24]
- MAPK12 (102254628): mitogen-activated protein kinase 12 [K04441; EC 2.7.11.24]
- MAPK11 (102254920): mitogen-activated protein kinase 11 [K04441; EC 2.7.11.24]
- MAPK13 (106723559): mitogen-activated protein kinase 13 [K04441; EC 2.7.11.24]
- RHOA (102244315): ras homolog family member A [K04513]
- ROCK1 (102252747): Rho associated coiled-coil containing protein kinase 1 [K04514; EC 2.7.11.39]
- GNAI3 (102239557): G protein subunit alpha i3 [K04630]
- GNAI2 (102249318): G protein subunit alpha i2 [K04630]
- GNAI1 (102256872): G protein subunit alpha i1 [K04630]
- CTNND1 (102243621): catenin (cadherin-associated protein), delta 1 [K05690]
- CTNNA3 (102253418): catenin alpha 3 [K05691]
- CTNNA1 (102260762): catenin alpha 1 [K05691]
- CTNNA2 (102263489): catenin alpha 2 [K05691]
- 102251030: actin, cytoplasmic 1 [K05692]
- ACTB (102256245): actin beta [K05692]
- ACTG1 (102263592): actin gamma 1 [K05692]
- ACTN1 (102247194): actinin alpha 1 [K05699]
- ACTN4 (102250785): actinin alpha 4 [K05699]
- VCL (102248413): vinculin [K05700]
- AFDN (102243870): afadin, adherens junction formation factor [K05702]
- ITGAL (102245292): integrin subunit alpha L [K05718]
- ITGB1 (102260978): integrin subunit beta 1 [K05719]
- PTK2 (102245460): protein tyrosine kinase 2 [K05725; EC 2.7.10.2]
- BCAR1 (102256265): BCAR1, Cas family scaffolding protein [K05726]
- VAV3 (102242321): vav guanine nucleotide exchange factor 3 [K05730]
- VAV1 (102253658): vav guanine nucleotide exchange factor 1 [K05730]
- VAV2 (102263523): vav guanine nucleotide exchange factor 2 [K05730]
- ARHGAP35 (102245860): Rho GTPase activating protein 35 [K05732]
- PXN (102253973): paxillin [K05760]
- MSN (102260738): moesin [K05763]
- PLCG2 (102261553): phospholipase C gamma 2 [K05859; EC 3.1.4.11]
- PTK2B (102256791): protein tyrosine kinase 2 beta [K05871; EC 2.7.10.2]
- CLDN19 (102239496): claudin 19 [K06087]
- CLDN15 (102239551): claudin 15 [K06087]
- CLDN9 (102240093): claudin 9 [K06087]
- CLDN6 (102240399): claudin 6 [K06087]
- CLDN2 (102240933): claudin 2 [K06087]
- Claudin-6 (102242509): claudin-34 [K06087]
- CLDN4 (102246163): claudin 4 [K06087]
- CLDN1 (102246392): claudin 1 [K06087]
- CLDN16 (102246706): claudin 16 [K06087]
- CLDN34 (102246813): claudin 34 [K06087]
- CLDN5 (102248760): claudin 5 [K06087]
- CLDN11 (102256201): claudin 11 [K06087]
- 102256232: claudin-34 [K06087]
- CLDN20 (102256511): claudin 20 [K06087]
- Claudin-1 (102256530): claudin-34 [K06087]
- CLDN10 (102256667): claudin 10 [K06087]
- CLDN7 (102260454): claudin 7 [K06087]
- CLDN24 (102260781): claudin 24 [K06087]
- CLDN18 (102263700): claudin 18 [K06087]
- CLDN22 (102263786): claudin-22 [K06087]
- CLDN12 (102264052): claudin 12 [K06087]
- OCLN (102248373): occludin [K06088]
- F11R (102260065): F11 receptor [K06089]
- VASP (102261163): vasodilator-stimulated phosphoprotein [K06274]
- ITGAM (102257478): integrin subunit alpha M [K06461]
- ITGB2 (102248879): integrin subunit beta 2 [K06464]
- PECAM1 (102253737): platelet and endothelial cell adhesion molecule 1 [K06471]
- ITGA4 (102259547): integrin subunit alpha 4 [K06483]
- ICAM1 (102255343): intercellular adhesion molecule 1 [K06490]
- THY1 (102255820): Thy-1 cell surface antigen [K06514]
- 102240914: glycoprotein Xg-like [K06520]
- CD99L2 (102249794): CD99 molecule like 2 [K06520]
- VCAM1 (102250275): vascular cell adhesion molecule 1 [K06527]
- CDH5 (102244363): cadherin 5 [K06533]
- JAM2 (102241289): junctional adhesion molecule 2 [K06735]
- JAM3 (102249783): junctional adhesion molecule 3 [K06785]
- ESAM (102262730): endothelial cell adhesion molecule [K06787]
- PTPN11 (102251345): protein tyrosine phosphatase, non-receptor type 11 [K07293; EC 3.1.3.48]
- ITK (102245625): IL2 inducible T-cell kinase [K07363; EC 2.7.10.2]
- RAP1B (102254910): RAP1B, member of RAS oncogene family [K07836]
- RAC2 (102239988): ras-related C3 botulinum toxin substrate 2 (rho family, small GTP binding protein Rac2) [K07860]
- RHOH (102258463): Ras homolog gene family, member H [K07873]
- EZR (102262098): ezrin [K08007]
- 102242122: cytochrome b-245 light chain [K08009]
- NCF2 (102254652): neutrophil cytosolic factor 2 [K08010]
- NCF1 (102252724): neutrophil cytosolic factor 1 [K08011]
- NCF4 (102243613): neutrophil cytosolic factor 4 [K08012]
- SIPA1 (102263485): signal-induced proliferation-associated gene 1 [K08013]
- RAPGEF3 (102257237): Rap guanine nucleotide exchange factor 3 [K08014]
- RASSF5 (102248032): Ras association domain family member 5 [K08015]
- TXK (102253920): TXK tyrosine kinase [K08016; EC 2.7.10.2]
- CXCL12 (102247013): C-X-C motif chemokine ligand 12 [K10031]
- MYL2 (102258260): myosin light chain 2 [K10351]
- MYL5 (102256586): myosin light chain 5 [K12753]
- MYL7 (102247805): myosin light chain 7 [K12754]
- 102243369: myosin regulatory light chain 2, smooth muscle major isoform [K12755]
- 102251806: myosin regulatory light polypeptide 9 [K12755]
- MYL9 (102253999): myosin light chain 9 [K12755]
- MYL10 (102250776): myosin light chain 10 [K12756]
- MYL12B (102257812): myosin regulatory light chain 12B [K12757]
- 102258119: myosin regulatory light polypeptide 9 [K12757]
- MYL11 (102242829): myosin light chain, phosphorylatable, fast skeletal muscle [K12758]
- ARHGAP5 (102245080): Rho GTPase activating protein 5 [K13709]
- ROCK2 (102254781): Rho associated coiled-coil containing protein kinase 2 [K17388; EC 2.7.11.39]
- PRKCB (102243136): protein kinase C beta [K19662; EC 2.7.11.13]
- PRKCG (102249897): protein kinase C gamma [K19663; EC 2.7.11.13]
- CYBB (102244245): cytochrome b-245 heavy chain [K21421; EC 1.-.-.-]

Name of this pathway: Leukocyte transendothelial migration - Myotis brandtii (Brandt's bat)
KEGG pathway myb04670
Class: Organismal Systems > Immune system
